# Photosynthesis > photophosphorylation > chlororespiration > NADH dehydrogenase-like (NDH) complex > lumen subcomplex L > component PnsL3/PQL2

Organism: Ceratophyllum demersum
Source: MapMan bin assignment (PLAZA 5.0)

Genes assigned to this bin (1):
- CDE05G0607

Identifier: 1.1.8.1.4.3
Parent bin: Photosynthesis > photophosphorylation > chlororespiration > NADH dehydrogenase-like (NDH) complex > lumen subcomplex L
